Nicotinate and nicotinamide metabolism - Desulfosarcina variabilis
KEGG pathway dvr00760
Organism: Desulfosarcina variabilis (Prokaryotes > Bacteria > Thermodesulfobacteriota > Desulfosarcina)
The steps and any description are KEGG's general ones. This genome's genes are matched to them by orthology.
Only part of this genome's gene assignments is listed here.
Class: Metabolism > Metabolism of cofactors and vitamins

Reactions:
Nicotinate D-ribonucleotide <=> Nicotinate. Nicotinate D-ribonucleotide + Diphosphate + ADP + Orthophosphate <=> Nicotinate + 5-Phospho-alpha-D-ribose 1-diphosphate + ATP + H2O + H+ (R01724, EC 6.3.4.21). Catalysed by nicotinate phosphoribosyltransferase: Dvar_05050.
Nicotinate D-ribonucleotide => Nicotinate D-ribonucleoside. Nicotinate D-ribonucleotide + H2O <=> Nicotinate D-ribonucleoside + Orthophosphate (R03346, EC 3.1.3.5). Catalysed by 5'/3'-nucleotidase: Dvar_71340.
NAD+ <=> NADP+. NADPH + NAD+ + H+ <=> NADP+ + NADH + H+ (R13176, EC 7.1.1.1). Catalysed by proton-translocating NAD(P)+ transhydrogenase subunit beta: Dvar_13410.
Nicotinamide D-ribonucleotide => Nicotinamide-beta-riboside. Nicotinamide D-ribonucleotide + H2O <=> Nicotinamide-beta-riboside + Orthophosphate (R02323, EC 3.1.3.5). Catalysed by 5'/3'-nucleotidase: Dvar_71340.
